A KEGG organism pathway
Organism: Protobothrops mucrosquamatus (Taiwan habu) (Eukaryotes > Animals > Reptiles > Squamata)
Derived from the reference map by orthology, which does not show that the pathway is active here.

Reactions:
- 1-Methylxanthine => 1-Methyluric acid. 1-Methylxanthine + H2O + Oxygen <=> 1-Methyluric acid + Hydrogen peroxide (R07942, EC 1.17.3.2). Catalysed by xanthine dehydrogenase/oxidase: XDH (107297206).
- 1,3,7-Trimethyluric acid => 3,6,8-Trimethylallantoin. 1,3,7-Trimethyluric acid + Oxygen + 2 H2O <=> 3,6,8-Trimethylallantoin + CO2 + Hydrogen peroxide (R07981, EC 1.7.3.3). Catalysed by urate oxidase: 107285242.
- 1,7-Dimethylxanthine <=> 5-Acetylamino-6-formylamino-3-methyluracil (R07940, EC 2.3.1.5). Catalysed by arylamine N-acetyltransferase: 107287706.
- 1,7-Dimethylxanthine => 1,7-Dimethyluric acid. 1,7-Dimethylxanthine + Oxygen + H2O <=> 1,7-Dimethyluric acid + Hydrogen peroxide (R07977, EC 1.17.3.2). Catalysed by xanthine dehydrogenase/oxidase: XDH.
- Theobromine => 3,7-Dimethyluric acid. Theobromine + H2O + Oxygen <=> 3,7-Dimethyluric acid + Hydrogen peroxide (R07978, EC 1.17.3.2). Catalysed by xanthine dehydrogenase/oxidase: XDH.
- 7-Methylxanthine => 7-Methyluric acid. 7-Methylxanthine + Oxygen + H2O <=> 7-Methyluric acid + Hydrogen peroxide (R07979, EC 1.17.3.2). Catalysed by xanthine dehydrogenase/oxidase: XDH.

Name of this pathway: Caffeine metabolism - Protobothrops mucrosquamatus (Taiwan habu)
KEGG pathway pmur00232
Class: Metabolism > Biosynthesis of other secondary metabolites
